Fatty acid elongation in Carnobacterium antarcticum
Subsystem of KBase model GCF_001483965.1, a genome-scale metabolic model of Carnobacterium antarcticum. It holds 6 reactions and 2 genes.
The model file names no subsystems; reactions are grouped by the subsystem or pathway that their identifiers have in BiGG, VMH, KEGG or MetaCyc, so a group may be only a fragment of its pathway.

1. Hexanoyl-CoA:acetyl-CoA C-acyltransferase, EC 2.3.1.16
   Acetyl-CoA + Hexanoyl-CoA <-> CoA + 3-Oxooctanoyl-CoA  (cytosol)
   Genes: NY10_RS07260 and NY10_RS06715
   KEGG R04747

2. Octanoyl-CoA:acetyl-CoA C-acyltransferase, EC 2.3.1.16
   Acetyl-CoA + Octanoyl-CoA <-> CoA + 3-Oxodecanoyl-CoA  (cytosol)
   Genes: NY10_RS06715 and NY10_RS07260
   KEGG R03778

3. myristoyl-CoA:acetylCoA C-myristoyltransferase, EC 2.3.1.155, 2.3.1.16
   Acetyl-CoA + Myristoyl-CoA <-> CoA + 3-Oxopalmitoyl-CoA  (cytosol)
   Genes: NY10_RS06715 and NY10_RS07260
   KEGG R03991

4. Decanoyl-CoA:acetyl-CoA C-acyltransferase, EC 2.3.1.16
   Acetyl-CoA + Decanoyl-CoA <-> CoA + 3-Oxododecanoyl-CoA  (cytosol)
   Genes: NY10_RS07260 and NY10_RS06715
   KEGG R04742

5. butanoyl-CoA:acetyl-CoA C-butanoyltransferase, EC 2.3.1.16, 2.3.1.9
   Acetyl-CoA + Butyryl-CoA <-> CoA + 3-Oxohexanoyl-CoA  (cytosol)
   Genes: (NY10_RS06715 and NY10_RS07260) or (NY10_RS06715 and NY10_RS07260)
   KEGG R01177

6. Lauroyl-CoA:acetyl-CoA C-acyltransferase, EC 2.3.1.16
   Acetyl-CoA + Lauroyl-CoA <-> CoA + 3-Oxotetradecanoyl-CoA  (cytosol)
   Genes: NY10_RS06715 and NY10_RS07260
   KEGG R03858

Genes: NY10_RS07260, NY10_RS06715